Organism: Tripterygium wilfordii
Source: MapMan bin assignment (PLAZA 5.0)

Genes assigned to this bin (2):
- TWI23G1012
- TWI59G1069

MapMan bin: Cell cycle organisation > germline development > male germ cell division > transcription factor (DUO1)
Identifier: 13.7.1.1
Parent bin: Cell cycle organisation > germline development > male germ cell division
